S-adenosylmethioninamine biosynthesis in Phycomyces blakesleeanus NRRL 1555(-)

Class: Amine and polyamine biosynthesis. Proteins placed by automatic annotation (unreviewed entries).

Other members. Genes: PHYBLDRAFT_180413 (A0A167NG05), PHYBLDRAFT_177191 (A0A167NK50)
